Carbapenem biosynthesis - Brucella suis 1330
KEGG pathway bms00332
Organism: Brucella suis 1330 (Prokaryotes > Bacteria > Alphaproteobacteria > Brucella)
Projected from a reference pathway through KEGG orthologs, so not all of it need apply to this organism.
Class: Metabolism > Biosynthesis of other secondary metabolites

Reactions:
* L-Glutamate => L-Glutamyl 5-phosphate. ATP + L-Glutamate <=> ADP + L-Glutamyl 5-phosphate (R00239, EC 2.7.2.11). Catalysed by glutamate 5-kinase: proB (BR1844).
* L-Glutamyl 5-phosphate => L-Glutamate 5-semialdehyde. L-Glutamate 5-semialdehyde + Orthophosphate + NADP+ <=> L-Glutamyl 5-phosphate + NADPH + H+ (R03313, EC 1.2.1.41). Catalysed by glutamate-5-semialdehyde dehydrogenase: proA (BR1843).
